A KEGG organism pathway
Organism: Methylomonas montana (Prokaryotes > Bacteria > other Gammaproteobacteria > Methylomonas)
Genes are placed on KEGG's reference pathway by orthology. The organism may not use every step.

## Reaction sequence 1 (genes listed for only part of it)
(1) GTP => 2,5-Diamino-6-(5-phospho-D-ribosylamino)pyrimidin-4(3H)-one. GTP + 4 H2O <=> Formate + 2,5-Diamino-6-(5-phospho-D-ribosylamino)pyrimidin-4(3H)-one + 2 Orthophosphate (R00425, EC 3.5.4.25). Catalysed by GTP cyclohydrolase II: ribA (QZJ86_00470), ribA (QZJ86_09465); 3,4-dihydroxy 2-butanone 4-phosphate synthase / GTP cyclohydrolase II: QZJ86_08775, ribBA (QZJ86_09780).
(2) 2,5-Diamino-6-(5-phospho-D-ribosylamino)pyrimidin-4(3H)-one => 5-Amino-6-(5'-phosphoribosylamino)uracil. 2,5-Diamino-6-(5-phospho-D-ribosylamino)pyrimidin-4(3H)-one + H2O <=> 5-Amino-6-(5'-phosphoribosylamino)uracil + Ammonia (R03459, EC 3.5.4.26). Catalysed by diaminohydroxyphosphoribosylaminopyrimidine deaminase / 5-amino-6-(5-phosphoribosylamino)uracil reductase: ribD (QZJ86_09765).
(3) 5-Amino-6-(5'-phosphoribosylamino)uracil => 5-Amino-6-(5'-phospho-D-ribitylamino)uracil. 5-Amino-6-(5'-phospho-D-ribitylamino)uracil + NADP+ <=> 5-Amino-6-(5'-phosphoribosylamino)uracil + NADPH + H+ (R03458, EC 1.1.1.193). Catalysed by diaminohydroxyphosphoribosylaminopyrimidine deaminase / 5-amino-6-(5-phosphoribosylamino)uracil reductase: ribD.
(4) 5-Amino-6-(5'-phospho-D-ribitylamino)uracil => 5-Amino-6-(1-D-ribitylamino)uracil. Reaction R07280. No gene is listed for this step.
(5) New starting compound: D-Ribulose 5-phosphate => L-3,4-Dihydroxybutan-2-one 4-phosphate. D-Ribulose 5-phosphate <=> L-3,4-Dihydroxybutan-2-one 4-phosphate + Formate (R07281, EC 4.1.99.12). Catalysed by 3,4-dihydroxy 2-butanone 4-phosphate synthase / GTP cyclohydrolase II: QZJ86_08775, ribBA.
(6) 5-Amino-6-(1-D-ribitylamino)uracil + L-3,4-Dihydroxybutan-2-one 4-phosphate => 6,7-Dimethyl-8-(D-ribityl)lumazine. 5-Amino-6-(1-D-ribitylamino)uracil + L-3,4-Dihydroxybutan-2-one 4-phosphate <=> 6,7-Dimethyl-8-(D-ribityl)lumazine + 2 H2O + Orthophosphate (R04457, EC 2.5.1.78). Catalysed by 6,7-dimethyl-8-ribityllumazine synthase: ribE (QZJ86_09785).
(7) 6,7-Dimethyl-8-(D-ribityl)lumazine => Riboflavin. 2 6,7-Dimethyl-8-(D-ribityl)lumazine <=> Riboflavin + 5-Amino-6-(1-D-ribitylamino)uracil (R00066, EC 2.5.1.9). Catalysed by riboflavin synthase: QZJ86_09775.
(8) Riboflavin => FMN. ATP + Riboflavin <=> ADP + FMN (R00549, EC 2.7.1.26). Catalysed by riboflavin kinase / FMN adenylyltransferase: ribF (QZJ86_00695).
(9) FMN => FAD. ATP + FMN <=> Diphosphate + FAD (R00161, EC 2.7.7.2). Catalysed by riboflavin kinase / FMN adenylyltransferase: ribF.

## Further reactions
* Reduced FMN => Dimethylbenzimidazole. Reduced FMN + Oxygen <=> Dimethylbenzimidazole + D-Erythrose 4-phosphate + H2O (R09083, EC 1.13.11.79). Catalysed by 5,6-dimethylbenzimidazole synthase: bluB (QZJ86_00745).
* Dimethylallyl phosphate + Reduced FMN => Prenylated FMNH2. Dimethylallyl phosphate + Reduced FMN <=> Prenylated FMNH2 + Orthophosphate (R11225, EC 2.5.1.129). Catalysed by flavin prenyltransferase: QZJ86_02955.
* FMN => Reduced FMN. Reduced FMN + NADP+ <=> FMN + NADPH + H+ (R05706, EC 1.5.1.38). Catalysed by FMN reductase: QZJ86_08750, ssuE (QZJ86_08810).
* Dimethylallyl diphosphate => Dimethylallyl phosphate. Dimethylallyl diphosphate + H2O <=> Dimethylallyl phosphate + Orthophosphate (R12896, EC 3.6.1.-). Catalysed by ADP-ribose diphosphatase: QZJ86_16575.

This pathway is Riboflavin metabolism - Methylomonas montana.
KEGG pathway mmot00740
Class: Metabolism > Metabolism of cofactors and vitamins
